pelargonidin conjugates biosynthesis

Organism: Aquilegia coerulea
Source: AcoeruleaCyc enzyme list, placed on PMN pathways by enzyme name (computationally predicted pathway/genome database)

Identifier: PWY-5139
Pathway class: Anthocyanin Biosynthesis
Part of: superpathway of anthocyanin biosynthesis (from pelargonidin 3-O-glucoside)
Linked pathways: pelargonidin-3,5-di-O-β-D-glucoside -> salvianin biosynthesis
Expected taxonomic range: Magnoliopsida
Expected taxonomic range: Magnoliopsida
References: PMID 10066805, 10845463, 12481098, 11905966, 751641, 680134

Summary (from the reference record of this pathway):
General background: Anthocyanins are produced in two distinguished sets of reactions, the first one (early-stage) leading to the first stable anthocyanidin, i.e. anthocyanidin-3-O-glucosides (anthocyanin biosynthesis) and the second one (late-stage) comprising further modification of those compounds such as glycosylation, acylation and methylation (this pathway). These late-stage reactions are concerned with fine adjustment for a variety of floral color which is diverse and less understood than the steps involved in the early-stage reactions [PMID 10066805] [PMID 10845463]. The decoration of pelargonidin (this pathway) is typical for a variety of plants such as Perilla frutescens, Verbena hybrida, Silene dioica [PMID 10066805] and Dahlia variabilis [PMID 12481098]. Many of the above mentioned plants are characterized by anthocyanins that are intermediately 5-O-glucosylated. About the pathway: All the modifications of the anthocyanidin-3-O-glucosides contribute to the stability of the anthocyanins and/or the refinement of the colors which appear in flowers and fruits. The 5-O-glucosylation of anthocyanidin-3-O-glucosides, catalyzed by the anthocyanin 5-O-glucosyltransferase (5-GT) does not significantly change the color of anthocyanins but is important for further modification of anthocyanin molecules [PMID 11905966] [PMID 10066805]. It has been discussed that these modifications increase the stability and color variation towards purple hues by inter- and intramolecular stacking of the anthocyanins with polyphenols. A significant contribution to intensification of color and color shift towards blue is accomplished by aromatic acylation with hydroxycinnamic acids of the anthocyanin molecules due to a bathochromic shift. The enzyme catalyzing this step, anthocyanin 3-O-glucoside-6"-O-acyltransferase has been characterized in Perilla frutescens [PMID 10845463]. The exact metabolic succession of aromatic acylation (C-ring 3-position, A-ring 5-position) of the anthocyanin glucosides (mono-, diglucoside) is not known and may depend on the species involved (compare salvianin biosynthesis and gentiodelphin biosynthesis). The other type of acylation that commonly contributes to furnish anthocyanins and many other secondary metabolites, i.e. aliphatic acylation, such as malonylation is thought to enhance pigment solubility in water, protect the anthocyanins from enzymatic degradation and facilitates the uptake of anthocyanins into vacuoles. The malonylation of anthocyanins, for instance catalyzed by the anthocyanidin 3-O-glucoside-6"-O-malonyltransferase [PMID 12481098] generally occurs under strict regiocontrol during the late stage of their biosynthesis. Other modifications of the anthocyanins involve further glycosylations catalyzed by anthocyanidin 3-O-glucoside-6"-O-rhamnosyltransferase and anthocyanidin 3-O-rutinoside-5-O-glucosyltransferase [PMID 751641]. Rhamnosylation appears to be a frequent step altering the structure of compounds and the nucleoside has been shown to be produced in plants, e.g. in red campion [PMID 680134].

Reaction steps:
1. UDP-β-L-rhamnose + pelargonidin-3-O-β-D-glucoside => pelargonidin-3-O-rutinoside + UDP + H+ (EC 2.4.1.-; RXN-7830)
   no enzyme is linked to this step in the database
2. UDP-α-D-glucose + pelargonidin-3-O-rutinoside => pelargonidin-3-O-rutinoside-5-O-β-D-glucoside + UDP + H+ (EC 2.4.1.116; RXN-7832)
   no enzyme is linked to this step in the database
3. pelargonidin-3-O-β-D-glucoside + UDP-α-D-glucose => pelargonidin-3,5-di-O-β-D-glucoside + UDP (EC 2.4.1; RXN-7828)
   no enzyme is linked to this step in the database
4. pelargonidin-3-O-β-D-glucoside + malonyl-CoA => pelargonidin-3-O-(6-O-malonyl-β-D-glucoside) + coenzyme A (EC 2.3.1.171; RXN-7834)
   enzyme: pelargonidin 3-O-glucoside 6\"-O-malonyltransferase, encoded by Aqcoe5G119000, Aqcoe6G290900, Aqcoe5G384100, Aqcoe2G375700, Aqcoe3G343400, Aqcoe1G305000, Aqcoe1G305200
5. pelargonidin-3-O-β-D-glucoside + (E)-caffeoyl-CoA => pelargonidin 3-O-β-D-caffeoylglucoside + pelargonidin 3-O-β-D-caffeoylglucoside + coenzyme A (EC 2.3.1; RXN-7997)
   enzyme: pelargonidin 3-O-glucoside 6''-O-caffeoyltransferase, encoded by Aqcoe7G374900
6. (E)-4-coumaroyl-CoA + pelargonidin-3-O-β-D-glucoside => pelargonidin 3-O-β-D-p-coumaroylglucoside + coenzyme A (EC 2.3.1.-; RXN-7998)
   enzyme: anthocyanidin 3-O-glucoside 6''-O-acyltransferase, encoded by Aqcoe3G131600, Aqcoe4G153000, Aqcoe4G016600, Aqcoe3G182400, Aqcoe4G245700, Aqcoe3G131500, Aqcoe4G238400
   enzyme: pelargonidin 3-O-glucoside 6''-O-p-coumaroyltransferase, encoded by Aqcoe7G374900

Genes (15): Aqcoe5G119000, Aqcoe6G290900, Aqcoe5G384100, Aqcoe2G375700, Aqcoe3G343400, Aqcoe1G305000, Aqcoe1G305200, Aqcoe7G374900, Aqcoe3G131600, Aqcoe4G153000, Aqcoe4G016600, Aqcoe3G182400, Aqcoe4G245700, Aqcoe3G131500, Aqcoe4G238400
